Organism: Shuttleworthella satelles DSM 14600. Proteins placed by automatic annotation (unreviewed entries).

Sub-pathway: L-isoleucine from 2-oxobutanoate
Step 1 of 4: acetolactate synthase (EC 2.2.1.6). Genes: ilvB (GCWU000342_00564, C4G9B3), ilvN (GCWU000342_00944, C4GAJ3), ilvN (GCWU000342_01431, C4GBX8), ilvB (GCWU000342_01432, C4GBX9)
  2 pyruvate + H(+) = (2S)-2-acetolactate + CO2 [RHEA:25249]
Step 2 of 4: ketol-acid reductoisomerase (NADP(+)) (EC 1.1.1.86); ketol-acid reductoisomerase [NAD(P)(+)] (EC 1.1.1.383). Genes: ilvC (GCWU000342_00943, C4GAJ2)
  (2R)-2,3-dihydroxy-3-methylbutanoate + NADP(+) = (2S)-2-acetolactate + NADPH + H(+) [RHEA:22068]
  (2R,3R)-2,3-dihydroxy-3-methylpentanoate + NADP(+) = (S)-2-ethyl-2-hydroxy-3-oxobutanoate + NADPH + H(+) [RHEA:13493]
Step 3 of 4: dihydroxy-acid dehydratase (EC 4.2.1.9). Genes: ilvD (GCWU000342_00565, C4G9B4)
  (2R,3R)-2,3-dihydroxy-3-methylpentanoate = (S)-3-methyl-2-oxopentanoate + H2O [RHEA:27694]
  (2R)-2,3-dihydroxy-3-methylbutanoate = 3-methyl-2-oxobutanoate + H2O [RHEA:24809]
Step 4 of 4: branched-chain-amino-acid transaminase (EC 2.6.1.42). Genes: ilvE (GCWU000342_00442, C4G8Z2)
  L-isoleucine + 2-oxoglutarate = (S)-3-methyl-2-oxopentanoate + L-glutamate [RHEA:24801]
  L-valine + 2-oxoglutarate = 3-methyl-2-oxobutanoate + L-glutamate [RHEA:24813]
  L-leucine + 2-oxoglutarate = 4-methyl-2-oxopentanoate + L-glutamate [RHEA:18321]

Pathway: L-isoleucine biosynthesis (amino-acid biosynthesis) in Shuttleworthella satelles DSM 14600.
